# Biosynthesis of unsaturated fatty acids - Nitrosospira sp. NRS527
KEGG pathway niz01040
Organism: Nitrosospira sp. NRS527 (Prokaryotes > Bacteria > Betaproteobacteria > Nitrosospira)
The steps and any description are KEGG's general ones. This genome's genes are matched to them by orthology.
Class: Metabolism > Lipid metabolism

[Reactions]
  Palmitoyl-CoA => Hexadecanoic acid. Palmitoyl-CoA + H2O <=> CoA + Hexadecanoic acid (R01274, EC 3.1.2.2, 3.1.2.-). Catalysed by acyl-CoA thioesterase I: NNRS527_02165; acyl-CoA thioesterase: NNRS527_00047.
  Stearoyl-CoA => Oleoyl-CoA. Stearoyl-CoA + 2 Ferrocytochrome b5 + Oxygen + 2 H+ <=> Oleoyl-CoA + 2 Ferricytochrome b5 + 2 H2O (R02222, EC 1.14.19.1). Catalysed by stearoyl-CoA desaturase (Delta-9 desaturase): NNRS527_02298.
  Palmitoyl-CoA => Palmitoleoyl-CoA. Palmitoyl-CoA + 2 Ferrocytochrome b5 + Oxygen + 2 H+ <=> Palmitoleoyl-CoA + 2 Ferricytochrome b5 + 2 H2O (R12173, EC 1.14.19.1). Catalysed by stearoyl-CoA desaturase (Delta-9 desaturase): NNRS527_02298.
